Propanoate degradation in Trichloromonas acetexigens

Class: Organic acid metabolism. Proteins placed by automatic annotation (unreviewed entries).

Member: aconitate hydratase (EC 4.2.1.3); 2-methylisocitrate dehydratase (EC 4.2.1.99). Genes: acnB (FL622_13325, A0A550J8E3)
  citrate = D-threo-isocitrate [RHEA:10336]
  (2S,3R)-3-hydroxybutane-1,2,3-tricarboxylate = 2-methyl-cis-aconitate + H2O [RHEA:17941]
